L-valine degradation in Caballeronia mineralivorans PML1(12)

Class: Amino-acid degradation. Proteins placed by automatic annotation (unreviewed entries).

Member: 3-hydroxyisobutyrate dehydrogenase (EC 1.1.1.31). Genes: EOS_11420 (A0A0J1D007)
  3-hydroxy-2-methylpropanoate + NAD(+) = 2-methyl-3-oxopropanoate + NADH + H(+) [RHEA:17681]
